Mycolic acid biosynthesis in Streptomyces vietnamensis

Class: Lipid metabolism. Proteins placed by automatic annotation (unreviewed entries).

Member: enoyl-[acyl-carrier-protein] reductase (NADH) (EC 1.3.1.9). Genes: SVTN_08725 (A0A0B5I1Z7), SVTN_28865 (A0A0B5IBY1)
  a 2,3-saturated acyl-[ACP] + NAD(+) = a (2E)-enoyl-[ACP] + NADH + H(+) [RHEA:10240]
